MapMan bin: Protein biosynthesis > organelle machinery > mitochondrial ribosome biogenesis > large ribosomal subunit proteome > component uL30m
Species: Glycine max
Database: MapMan bin assignment (MapMan store resource 533)
Identifier: 17.6.1.2.27
Parent bin: Protein biosynthesis > organelle machinery > mitochondrial ribosome biogenesis > large ribosomal subunit proteome

Genes assigned to this bin (2):
- LOC100819606 (50S ribosomal protein L30)
- LOC100306695 (uncharacterized LOC100306695)
